AGORA2 Adlercreutzia equolifaciens ERR2221192: genome-scale metabolic model of Adlercreutzia equolifaciens ERR2221192 (version 2.01)
AGORA2 reconstructs the metabolism of human-associated microbes: drafts from KBase/ModelSEED refined with the DEMETER pipeline (Heinken et al. 2023, PMID 36658342).

The model has 869 reactions, 850 metabolites and 563 genes. Metabolites by compartment: cytosol 769, extracellular space 81.

Subsystems (reactions, genes):
- Glycerophospholipid metabolism: 149, 15
- Fatty acid synthesis: 95, 12
- Exchange/demand reaction: 90, 102
- Transport, extracellular: 87, 50
- Cell wall biosynthesis: 37, 24
- Nucleotide interconversion: 37, 17
- Valine, leucine, and isoleucine metabolism: 21, 12
- Ubiquinone and other terpenoid-quinone biosynthesis: 19, 5
- Folate metabolism: 18, 11
- Peptide metabolism: 18, 3
- Reactions with no subsystem: 16, 46
- Glycolysis/gluconeogenesis: 15, 12
- Arginine and proline metabolism: 14, 20
- Terpenoid backbone biosynthesis: 13, 8
- Methionine and cysteine metabolism: 12, 12
- Citric acid cycle: 11, 38
- Purine synthesis: 11, 10
- Glycine, serine, alanine, and threonine metabolism: 11, 12
- Histidine metabolism: 11, 13
- CoA synthesis: 10, 10
- Aminosugar metabolism: 10, 9
- Pyrimidine synthesis: 10, 13
- Phenylalanine metabolism: 10, 12
- Pyruvate metabolism: 9, 16
- Vitamin B2 metabolism: 9, 7
- NAD metabolism: 9, 7
- Purine catabolism: 8, 5
- Thiamine metabolism: 8, 7
- Pentose phosphate pathway: 8, 7
- Vitamin B6 metabolism: 7, 6
- Vitamin B12 metabolism: 6, 0
- Alanine and aspartate metabolism: 6, 7
- Glutamate metabolism: 6, 6
- Galactose metabolism: 5, 6
- Lysine metabolism: 4, 4
- Propanoate metabolism: 4, 9
- Beta-alanine metabolism: 4, 3
- Urea cycle: 4, 4
- Nucleotide salvage pathway: 4, 4
- Glyoxylate and dicarboxylate metabolism: 4, 21
- Unassigned: 4, 2
- Glutathione metabolism: 3, 4
- Cholesterol metabolism: 3, 1
- Tyrosine metabolism: 3, 6
- Fructose and mannose metabolism: 3, 3
- Butanoate metabolism: 2, 4
- Fatty acid oxidation: 2, 3
- Benzoate degradation: 2, 2
- Heme synthesis: 2, 2
- Pyrimidine catabolism: 2, 2
- Nucleotide sugar metabolism: 2, 2
- Carbon fixation pathways in prokaryotes: 1, 1
- Aminobenzoate degradation: 1, 2
- Biotin metabolism: 1, 1
- Others: 1, 1
- tRNA Charging: 1, 1
- Tetrahydrobiopterin metabolism: 1, 1
- Miscellaneous: 1, 1
- Oxidative phosphorylation: 1, 1
- Pentose and glucuronate interconversions: 1, 1
- ROS detoxification: 1, 2
- Sulfur metabolism: 1, 1